Iron-sulfur cluster biosynthesis in Desulfitobacterium dichloroeliminans LMG P-21439

Class: Cofactor biosynthesis. Proteins placed by automatic annotation (unreviewed entries).

Member: cysteine desulfurase (EC 2.8.1.7). Genes: iscS (Desdi_2492, L0FB83)
  (sulfur carrier)-H + L-cysteine = (sulfur carrier)-SH + L-alanine [RHEA:43892]
